MapMan bin: Protein modification > phosphorylation > CMGC protein kinase superfamily > CDK protein kinase families > protein kinase (CDKC)
Species: Lactuca sativa
Database: MapMan bin assignment (PLAZA 5.0)
Identifier: 18.4.3.1.3
Parent bin: Protein modification > phosphorylation > CMGC protein kinase superfamily > CDK protein kinase families

Genes assigned to this bin (1):
- Lsat_1_v5_gn_0_33100
